# Cloacibacterium normanense NRS-1

Carbohydrate-active enzymes of this genome, by CAZy family (locus or protein name [GenBank protein]).
Taxonomy ID: 237258
Lineage: cellular organisms; Bacteria; Pseudomonadati; FCB group; Bacteroidota/Chlorobiota group; Bacteroidota; Flavobacteriia; Flavobacteriales; Weeksellaceae; Cloacibacterium
Glycoside Hydrolases (GH) in 27 proteins; GlycosylTransferases (GT) in 56 proteins; Carbohydrate Esterases (CE) in 3 proteins; Carbohydrate-Binding Modules (CBM) in 7 proteins

GH3
  EB819_09560 [AZI70111.1]
  EB819_11625 (BglX) [AZI70487.1]
  EB819_12690 [AZI70694.1]
  EB819_00515 (BglX) [AZI68445.1]
GH13
  EB819_01085 [AZI70709.1]
  EB819_09600 [AZI70119.1]
  EB819_08020 [AZI69818.1]
  EB819_02530 [AZI68809.1]
  EB819_04055 [AZI69096.1]
GH25
  EB819_01290 [AZI68578.1]
GH27
  EB819_03425 [AZI68979.1]
GH30
  EB819_11620 [AZI70486.1]
GH31
  EB819_09025 [AZI70007.1]
  EB819_03445 [AZI68983.1]
GH43+CBM32
  EB819_00520 [AZI68446.1]
GH53
  EB819_04475 [AZI69174.1]
GH73+CBM50+CBM50
  EB819_08125 [AZI69837.1]
GH97
  EB819_03450 [AZI68984.1]
  EB819_04050 [AZI69095.1]
GH144
  EB819_00545 [AZI68451.1]
  EB819_00540 [AZI68450.1]
GH171
  EB819_07455 [AZI69723.1]
GHnc
  EB819_09575 [AZI70114.1]
  EB819_08535 [AZI69913.1]
GT1
  EB819_09125 [AZI70026.1]
GT2
  EB819_08495 [AZI69906.1]
  EB819_08390 [AZI69888.1]
  EB819_12240 [AZI70608.1]
  EB819_12255 [AZI70611.1]
  EB819_12215 [AZI70603.1]
  EB819_08885 [AZI69979.1]
  EB819_08565 [AZI69919.1]
  EB819_08545 [AZI69915.1]
  EB819_11965 [AZI70553.1]
  EB819_05810 [AZI70744.1]
  EB819_09935 [AZI70177.1]
  EB819_08570 [AZI69920.1]
  EB819_02845 [AZI70723.1]
  EB819_12230 [AZI70606.1]
  EB819_06850 [AZI69611.1]
  EB819_08485 [AZI69904.1]
  EB819_02430 [AZI68789.1]
  EB819_00370 [AZI68420.1]
  EB819_05815 [AZI69425.1]
  EB819_02365 [AZI68776.1]
  EB819_05510 [AZI69368.1]
GT2+GT101
  EB819_08580 [AZI69922.1]
GT4
  EB819_12220 [AZI70604.1]
  EB819_10220 [AZI70231.1]
  EB819_08530 [AZI69912.1]
  EB819_08480 [AZI69903.1]
  EB819_11320 [AZI70434.1]
  EB819_08505 [AZI69907.1]
  EB819_08395 [AZI69889.1]
  EB819_08525 [AZI69911.1]
  EB819_09565 (BshA) [AZI70112.1]
  EB819_08365 [AZI69883.1]
  EB819_08520 [AZI69910.1]
  EB819_12210 [AZI70602.1]
  EB819_08490 [AZI69905.1]
  EB819_08360 [AZI69882.1]
  EB819_08320 [AZI69874.1]
  EB819_04620 [AZI69202.1]
GT4+GT101
  EB819_08550 [AZI69916.1]
GT5
  EB819_02795 [AZI68859.1]
  EB819_02145 (fragment) [AZI68735.1]
GT19
  EB819_09265 [AZI70053.1]
GT28
  EB819_10800 (MurG) [AZI70337.1]
GT30
  EB819_00360 [AZI68418.1]
GT32
  EB819_12250 [AZI70610.1]
GT35
  EB819_01970 (GlgP) [AZI68705.1]
GT51
  EB819_11055 [AZI70383.1]
  EB819_06510 [AZI69554.1]
GT119
  EB819_10900 [AZI70356.1]
  EB819_10795 [AZI70336.1]
GT122
  EB819_09925 [AZI70175.1]
GTnc
  EB819_07435 [AZI69719.1]
  EB819_06735 [AZI69589.1]
CE11
  EB819_06965 (fragment) [AZI69634.1]
CE14
  EB819_00420 (Bshb1) [AZI68430.1]
CE20
  EB819_11630 [AZI70488.1]
CBM48+GH13
  EB819_02790 (GlgB) [AZI68858.1]
CBM50+CBM50+CBM50+CBM50
  EB819_12345 [AZI70627.1]
CBM98+CBM48+GH13
  EB819_08995 [AZI70001.1]
CBMnc+CBMnc+GH77
  EB819_09135 [AZI70028.1]